AMP biosynthesis via salvage pathway in Photorhabdus stackebrandtii

Class: Purine metabolism. Proteins placed by automatic annotation (unreviewed entries).

Sub-pathway: AMP from ADP
Step 1 of 1: adenylate kinase (EC 2.7.4.3). Genes: adk (C5470_12410, A0A7X5QMN1)
  AMP + ATP = 2 ADP [RHEA:12973]

Sub-pathway: AMP from adenine
Step 1 of 1: adenine phosphoribosyltransferase (EC 2.4.2.7). Genes: apt (C5470_12385, A0A7X5QMI5)
  AMP + diphosphate = 5-phospho-alpha-D-ribose 1-diphosphate + adenine [RHEA:16609]
